Organism: Trichoderma longibrachiatum ATCC 18648. Proteins placed by automatic annotation (unreviewed entries).

Member: peptidylprolyl isomerase (EC 5.2.1.8). Genes: M440DRAFT_1439078 (A0A2T4C4C0)
  [protein]-peptidylproline (omega=180) = [protein]-peptidylproline (omega=0) [RHEA:16237]
Other members. Genes: M440DRAFT_1344361 (A0A2T4BQ10), M440DRAFT_1341766 (A0A2T4BTE7), M440DRAFT_1340629 (A0A2T4BVC1), M440DRAFT_21403 (A0A2T4BX18), M440DRAFT_1440510 (A0A2T4BYC7), M440DRAFT_1401399 (A0A2T4C6A1), M440DRAFT_1329778 (A0A2T4C8K7), M440DRAFT_1372473 (A0A2T4C9E8), M440DRAFT_1398624 (A0A2T4CCW2), M440DRAFT_1326349 (A0A2T4CD12), M440DRAFT_1467525 (A0A2T4CF43), M440DRAFT_1398155 (A0A2T4CH03), M440DRAFT_15569 (A0A2T4CHM5), M440DRAFT_1010931 (A0A2T4CI63), M440DRAFT_1467157 (A0A2T4CJM8)

Pathway: protein ubiquitination (protein modification) in Trichoderma longibrachiatum ATCC 18648.
